UMP biosynthesis via de novo pathway in Streptomyces griseofuscus

Class: Pyrimidine metabolism. Proteins placed by automatic annotation (unreviewed entries).

Sub-pathway: (S)-dihydroorotate from bicarbonate
Step 1 of 3: carbamoyl-phosphate synthase (glutamine-hydrolyzing) (EC 6.3.5.5); glutaminase (EC 3.5.1.2). Genes: carA (CQW44_16335, A0A3R8WT68)
  hydrogencarbonate + L-glutamine + 2 ATP + H2O = carbamoyl phosphate + L-glutamate + 2 ADP + phosphate + 2 H(+) [RHEA:18633]
  L-glutamine + H2O = L-glutamate + NH4(+) [RHEA:15889]
Step 1 of 3: carbamoyl-phosphate synthase (glutamine-hydrolyzing) (EC 6.3.5.5); carbamoyl-phosphate synthase (ammonia) (EC 6.3.4.16). Genes: carB (CQW44_16330, A0A426S6B4)
  hydrogencarbonate + L-glutamine + 2 ATP + H2O = carbamoyl phosphate + L-glutamate + 2 ADP + phosphate + 2 H(+) [RHEA:18633]
  hydrogencarbonate + NH4(+) + 2 ATP = carbamoyl phosphate + 2 ADP + phosphate + 2 H(+) [RHEA:18029]
Step 2 of 3: aspartate carbamoyltransferase (EC 2.1.3.2). Genes: pyrB (CQW44_16350, A0A426S6H8)
  carbamoyl phosphate + L-aspartate = N-carbamoyl-L-aspartate + phosphate + H(+) [RHEA:20013]
Step 3 of 3: dihydroorotase (EC 3.5.2.3). Genes: pyrC (CQW44_16345, A0A3R8QGK1)
  (S)-dihydroorotate + H2O = N-carbamoyl-L-aspartate + H(+) [RHEA:24296]

Sub-pathway: orotate from (S)-dihydroorotate (quinone route)
Step 1 of 1: dihydroorotate dehydrogenase (quinone) (EC 1.3.5.2). Genes: pyrD (CQW44_16325, A0A426S686)
  (S)-dihydroorotate + a quinone = orotate + a quinol [RHEA:30187]

Sub-pathway: UMP from orotate
Step 1 of 2: orotate phosphoribosyltransferase (EC 2.4.2.10). Genes: pyrE (CQW44_11020, A0A1X4GSM9)
  orotidine 5'-phosphate + diphosphate = orotate + 5-phospho-alpha-D-ribose 1-diphosphate [RHEA:10380]
Step 2 of 2: orotidine-5'-phosphate decarboxylase (EC 4.1.1.23). Genes: pyrF (CQW44_16320, A0A426S6L4)
  orotidine 5'-phosphate + H(+) = UMP + CO2 [RHEA:11596]
